Isopentenyl diphosphate biosynthesis via DXP pathway in Sulfurospirillum halorespirans DSM 13726

Class: Isoprenoid biosynthesis. Proteins placed by automatic annotation (unreviewed entries).

Sub-pathway: isopentenyl diphosphate from 1-deoxy-D-xylulose 5-phosphate
Step 1 of 6: 1-deoxy-D-xylulose-5-phosphate reductoisomerase (EC 1.1.1.267). Genes: dxr (SHALO_2948, A0A1D7TP08)
  2-C-methyl-D-erythritol 4-phosphate + NADP(+) = 1-deoxy-D-xylulose 5-phosphate + NADPH + H(+) [RHEA:13717]
Step 3 of 6: 4-(cytidine 5'-diphospho)-2-C-methyl-D-erythritol kinase (EC 2.7.1.148). Genes: ispE (SHALO_2011, A0A1D7TLB8)
  4-CDP-2-C-methyl-D-erythritol + ATP = 4-CDP-2-C-methyl-D-erythritol 2-phosphate + ADP + H(+) [RHEA:18437]
Step 4 of 6: 2-C-methyl-D-erythritol 2,4-cyclodiphosphate synthase (EC 4.6.1.12); 2-C-methyl-D-erythritol 4-phosphate cytidylyltransferase (EC 2.7.7.60). Genes: ispDF (SHALO_2152, A0A1D7TLX1)
  4-CDP-2-C-methyl-D-erythritol 2-phosphate = 2-C-methyl-D-erythritol 2,4-cyclic diphosphate + CMP [RHEA:23864]
  2-C-methyl-D-erythritol 4-phosphate + CTP + H(+) = 4-CDP-2-C-methyl-D-erythritol + diphosphate [RHEA:13429]
Step 5 of 6: (E)-4-hydroxy-3-methylbut-2-enyl-diphosphate synthase (flavodoxin) (EC 1.17.7.3). Genes: ispG (SHALO_1977, A0A1D7TL73)
  (2E)-4-hydroxy-3-methylbut-2-enyl diphosphate + oxidized [flavodoxin] + H2O + 2 H(+) = 2-C-methyl-D-erythritol 2,4-cyclic diphosphate + reduced [flavodoxin] [RHEA:43604]
Step 6 of 6: 4-hydroxy-3-methylbut-2-enyl diphosphate reductase (EC 1.17.7.4). Genes: ispH (SHALO_0801, A0A1D7THY4)
  isopentenyl diphosphate + 2 oxidized [2Fe-2S]-[ferredoxin] + H2O = (2E)-4-hydroxy-3-methylbut-2-enyl diphosphate + 2 reduced [2Fe-2S]-[ferredoxin] + 2 H(+) [RHEA:24488]
  dimethylallyl diphosphate + 2 oxidized [2Fe-2S]-[ferredoxin] + H2O = (2E)-4-hydroxy-3-methylbut-2-enyl diphosphate + 2 reduced [2Fe-2S]-[ferredoxin] + 2 H(+) [RHEA:24825]
